Protoheme biosynthesis in Pieris macdunnoughi

Class: Porphyrin-containing compound metabolism. Proteins placed by automatic annotation (unreviewed entries).

Sub-pathway: protoheme from protoporphyrin-IX
Step 1 of 1: protoporphyrin ferrochelatase (EC 4.98.1.1). Genes: PMACD_LOCUS12397 (A0A821VWD6)
  heme b + 2 H(+) = protoporphyrin IX + Fe(2+) [RHEA:22584]
